16bestgem Pylaiella littoralis: homocysteine and cysteine interconversion
Organism: Pylaiella littoralis
4 reactions and 12 genes.

1. Beta-cystathionase (CYSTATHIONINE-BETA-LYASE-RXN)
   L-cystathionine + H2O → L-homocysteine + pyruvate + ammonium  (cytosol)
   Genes: (P_littoralis_Contig72_59_1) or (P_littoralis_Contig303_30_2) or (P_littoralis_Contig256_47_6) or (P_littoralis_Contig196_36_1) or (P_littoralis_Contig1455_3_1) or (P_littoralis_Contig9_308_1) or (P_littoralis_Contig624_28_1) or (P_littoralis_Contig10_220_3)

2. CYSTATHIONINE-BETA-SYNTHASE-RXN
   L-serine + L-homocysteine ⇌ L-cystathionine + H2O  (cytosol)
   Genes: (P_littoralis_Contig34_155_4) or (P_littoralis_Contig624_4_1)

3. cystathionine gamma-synthase (O-SUCCHOMOSERLYASE-RXN)
   O-succinyl-L-homoserine + L-cysteine ⇌ L-cystathionine + succinate + H+  (cytosol)
   Genes: (P_littoralis_Contig786_1_2) or (P_littoralis_Contig303_30_2) or (P_littoralis_Contig9_308_1)

4. cystathionine gamma-lyase (RXN-15130)
   L-cystathionine + H2O → L-cysteine + 2-oxobutanoate + ammonium  (cytosol)
   Genes: (P_littoralis_Contig1082_1_1) or (P_littoralis_Contig786_1_2) or (P_littoralis_Contig303_30_2) or (P_littoralis_Contig9_308_1)

Genes: P_littoralis_Contig72_59_1, P_littoralis_Contig303_30_2, P_littoralis_Contig256_47_6, P_littoralis_Contig196_36_1, P_littoralis_Contig1455_3_1, P_littoralis_Contig9_308_1, P_littoralis_Contig624_28_1, P_littoralis_Contig10_220_3, P_littoralis_Contig34_155_4, P_littoralis_Contig624_4_1, P_littoralis_Contig786_1_2, P_littoralis_Contig1082_1_1